ABC transporters - Enterobacter kobei ENHKU01
KEGG pathway eno02010
Organism: Enterobacter kobei ENHKU01 (Prokaryotes > Bacteria > Enterobacteria > Enterobacter)
Projected from a reference pathway through KEGG orthologs, so not all of it need apply to this organism.
Only part of this genome's gene assignments is listed here.
Class: Environmental Information Processing > Membrane transport

[Interactions and regulation (reference wiring, genes placed by orthology)]
  Sulfate/Thiosulfate is linked to the complex of ECENHK_16060 [cysA] + cysW + ECENHK_16070 [cysU] + ECENHK_16075 [cysP] (relation type not given).
  Orthophosphate is linked to the complex of pstB + pstA + pstC + ECENHK_00160 [pstS] (relation type not given).
  Nitrate/Nitrite/Cyanate is linked to the complex of ECENHK_12915 [nrtC] + ECENHK_12920 [nrtB] + ECENHK_12925 [nrtA] (relation type not given).
  L-Lysine/L-Arginine/L-Ornithine is linked to the complex of ECENHK_10850 [argT]/ECENHK_15630 [argT] + ECENHK_15620 [hisQ] + ECENHK_15615 [hisM] + ECENHK_15610 [hisP] (relation type not given).
  L-Glutamine is linked to the complex of ECENHK_07010 [glnQ] + glnP + ECENHK_07020 [glnH] (relation type not given).
  Orthophosphoric monoester is linked to the complex of ECENHK_01840 [phnC] + ECENHK_01830 [phnE] + ECENHK_01835 [phnD] (relation type not given).
  L-Histidine is linked to the complex of ECENHK_15610 [hisP] + ECENHK_15620 [hisQ] + ECENHK_15615 [hisM] + ECENHK_15625 [hisJ] (relation type not given).
  Taurine is linked to the complex of tauB + ECENHK_04805 [tauC] + tauA (relation type not given).
  Alkanesulfonate is linked to the complex of ssuB + ssuC + ECENHK_07770 [ssuA] (relation type not given).
  L-Arginine is linked to the complex of artP + ECENHK_07325 [artQ] + artM + ECENHK_07330 [artI] + ECENHK_07315 [artJ] (relation type not given).
  L-Glutamate/L-Aspartate is linked to the complex of ECENHK_06380 [gltL] + ECENHK_06390 [gltJ] + ECENHK_06385 [gltK] + ECENHK_06395 [gltI] (relation type not given).
  Spermidine/Putrescine is linked to the complex of potA + potB + potC + potD (relation type not given).
  Thiamine is linked to the complex of thiQ + ECENHK_03730 [thiP] + tbpA (relation type not given).
  Fe3+ is linked to the complex of ECENHK_05615 [afuC]/ECENHK_18130 [afuC] + ECENHK_05610 [afuB]/ECENHK_18125 [afuB] + ECENHK_05605 [afuA]/ECENHK_18120 [afuA] (relation type not given).
  Molybdate is linked to the complex of ECENHK_06755 [modF] + modC + modB + modA/ECENHK_14270 [modA] (relation type not given).
  L-Cystine is linked to the complex of ECENHK_14015 [tcyC] + ECENHK_14020 [tcyB] + ECENHK_14030 [tcyA] (relation type not given).
  L-Amino acid is linked to the complex of ECENHK_20095 [aapP] + ECENHK_20090 [aapM] + ECENHK_20085 [aapQ] + ECENHK_20080 [aapJ] (relation type not given).
  Lipoprotein is linked to the complex of lolD + ECENHK_08690 [lolC_E_F]/ECENHK_08700 [lolC_E_F] (relation type not given).
  Putrescine is linked to the complex of ECENHK_07290 [potI] + potG + ECENHK_07275 [potF] + ECENHK_07285 [potH] (relation type not given).
  Lipopolysaccharide is linked to the complex of ECENHK_19725 [lptB] + ECENHK_19770 [lptG] + ECENHK_19775 [lptF] (relation type not given).
  Maltose/Maltodextrin is linked to the complex of ECENHK_01380 [malK]/ECENHK_21240 [malK]/ECENHK_12165 [msmX] + malG + malF (relation type not given).
  Betaine/Choline/L-Proline is linked to the complex of ECENHK_17335 [proV] + ECENHK_17340 [proW] + proX (relation type not given).
  Betaine/Choline/L-Proline is linked to the complex of ECENHK_09980 [opuA]/ECENHK_14940 [opuA] + ECENHK_09985 [opuBD] group (ECENHK_09985 [opuBD], ECENHK_09995 [opuBD], ECENHK_14935 [opuBD], ECENHK_14945 [opuBD]) + ECENHK_09990 [opuC]/ECENHK_14950 [opuC] (relation type not given).
  Galactose oligosaccharide/Cyclomaltodextrin/Maltodextrin is linked to ECENHK_01380 [malK]/ECENHK_21240 [malK]/ECENHK_12165 [msmX] (relation type not given).
  L-Valine/L-Leucine/L-Isoleucine is linked to the complex of livF/ECENHK_13980 [livF] + ECENHK_01485 [livG]/ECENHK_13975 [livG] + livM/ECENHK_13970 [livM] + ECENHK_01475 [livH]/ECENHK_13965 [livH] + ECENHK_01455 [livK]/ECENHK_01470 [livK]/ECENHK_13960 [livK] (relation type not given).
  Melibiose/Raffinose/Isomaltotriose is linked to ECENHK_12165 [msmX] (relation type not given).
  Mannitol/D-Sorbitol is linked to ECENHK_01380 [malK]/ECENHK_21240 [malK]/ECENHK_12165 [msmX] (relation type not given).
  D-Methionine is linked to the complex of metN/ECENHK_09445 [metN] + ECENHK_04440 [metI]/ECENHK_09450 [metI] + ECENHK_00500 [metQ]/ECENHK_04435 [metQ]/ECENHK_09455 [metQ] (relation type not given).
  Urea is linked to the complex of ECENHK_06855 [urtE]/ECENHK_10965 [urtE] + ECENHK_10960 [urtD] + ECENHK_10955 [urtC] + ECENHK_10950 [urtB] + ECENHK_10945 [urtA] (relation type not given).
  Sucrose/Maltose/alpha,alpha-Trehalose is linked to ECENHK_12165 [msmX] (relation type not given).
  Oligopeptide is linked to the complex of ECENHK_12780 [oppF] + oppD + ECENHK_12790 [oppC] + oppB + ECENHK_07925 [oppA]/ECENHK_12115 [oppA]/ECENHK_12800 [oppA] (relation type not given).
  Dipeptide/Heme/5-Aminolevulinate is linked to the complex of dppF + dppD + ECENHK_01105 [dppC] + ECENHK_01100 [dppB] + ECENHK_01095 [dppA]/ECENHK_10885 [dppA]/ECENHK_11650 [dppA] (relation type not given).
  alpha,alpha-Trehalose/Maltose is linked to ECENHK_01380 [malK]/ECENHK_21240 [malK] (relation type not given).
  Glutathione is linked to the complex of ECENHK_07165 [gsiA] + ECENHK_07180 [gsiD] + ECENHK_07175 [gsiC] + ECENHK_07170 [gsiB] (relation type not given).
  Cellobiose is linked to ECENHK_12165 [msmX] (relation type not given).
  alpha-1,5-L-Arabinobiose/alpha-1,5-L-Arabinotriose/alpha-1,5-L-Arabinotetraose is linked to ECENHK_12165 [msmX] (relation type not given).
  Chitobiose is linked to ECENHK_12165 [msmX] (relation type not given).
  Phospholipid is linked to the complex of ECENHK_19695 [mlaF] + ECENHK_19690 [mlaE] + ECENHK_19680 [mlaC] + ECENHK_19685 [mlaD] + ECENHK_19675 [mlaB] (relation type not given).
  Vitamin B12 is linked to the complex of ECENHK_09190 [btuD] + ECENHK_09180 [btuC] + ECENHK_04245 [btuF] (relation type not given).
  Coelichelin/Fe-enterobactin is linked to the complex of ECENHK_06090 [fepB] + ECENHK_06080 [fepD] + ECENHK_06070 [fepC] + ECENHK_06075 [fepG] (relation type not given).
  Fe(III)hydroxamate is linked to the complex of ECENHK_04215 [fhuD] + ECENHK_04220 [fhuB] + ECENHK_04210 [fhuC] (relation type not given).
  D-Glucose/D-Mannose is linked to ECENHK_12165 [msmX] (relation type not given).
  Zinc cation is linked to the complex of znuC + znuB + znuA (relation type not given).
  Fe2+/Manganese is linked to the complex of ECENHK_06025 [sitB] + ECENHK_06035 [sitD] + ECENHK_06030 [sitC] + ECENHK_06020 [sitA] (relation type not given).
  L-Arabinose is linked to the complex of araG + araH + ECENHK_13910 [araF] (relation type not given).
  Methyl beta-D-galactoside is linked to the complex of ECENHK_15035 [mglA] + mglC + ECENHK_15040 [mglB] (relation type not given).
  D-Xylose is linked to the complex of ECENHK_00965 [xylG] + ECENHK_00960 [xylH] + xylF (relation type not given).
  AI-2/D-Ribose/D-Xylose is linked to the complex of ECENHK_00035 [rbsA]/ECENHK_01760 [rbsA] + rbsC/ECENHK_01755 [rbsC] + ECENHK_00025 [rbsB]/ECENHK_01750 [rbsB] (relation type not given).
  D-Galactofuranose is linked to the complex of ECENHK_02350 [ytfQ] + ECENHK_02355 [ytfR] + ECENHK_02360 [ytfT]/ECENHK_02365 [ytfT] (relation type not given).
  AI-2 is linked to the complex of ECENHK_19235 [lsrA] + ECENHK_19225 [lsrD] + ECENHK_19230 [lsrC] + ECENHK_19220 [lsrB] (relation type not given).
  sn-Glycerol 3-phosphate is linked to the complex of ugpC + ECENHK_01505 [ugpE] + ECENHK_01500 [ugpA] + ECENHK_01495 [ugpB] (relation type not given).
  myo-Inositol is linked to the complex of ECENHK_16335 [iatA] + ECENHK_16330 [iatP] + ECENHK_16340 [ibpA] (relation type not given).

[Genes]
  ECENHK_01485: ABC transporter-like protein [K01995]
  ECENHK_13975: high-affinity branched-chain amino acid transport ATP-binding protein BraF [K01995]
  livF (ECENHK_01490): leucine/isoleucine/valine transporter ATP-binding subunit [K01996]
  ECENHK_13980: high-affinity branched-chain amino acid transport ATP-binding protein LivF [K01996]
  ECENHK_01475: branched-chain amino acid transporter permease subunit LivH [K01997]
  ECENHK_13965: branched-chain amino acid transport system permease [K01997]
  livM (ECENHK_01480): leucine/isoleucine/valine transporter permease subunit [K01998]
  ECENHK_13970: high-affinity branched-chain amino acid transport system permease protein BraE [K01998]
  ECENHK_01455: leucine ABC transporter subunit substrate-binding protein LivK [K01999]
  ECENHK_01470: leucine ABC transporter subunit substrate-binding protein LivK [K01999]
  ECENHK_13960: branched-chain amino acid transport system substrate-binding protein [K01999]
  ECENHK_17335: glycine betaine transporter ATP-binding subunit [K02000; EC 7.6.2.9]
  ECENHK_17340: glycine betaine transporter membrane protein [K02001]
  proX (ECENHK_17345): glycine betaine transporter periplasmic subunit [K02002]
  ECENHK_05615: Fe(3+) ions import ATP-binding protein FbpC [K02010; EC 7.2.2.7]
  ECENHK_18130: Spermidine/putrescine import ATP-binding protein PotA [K02010; EC 7.2.2.7]
  ECENHK_05610: Fe(3+)-transport system permease protein sfuB [K02011]
  ECENHK_18125: ferric transport system permease fbpB [K02011]
  ECENHK_05605: family 1 extracellular solute-binding protein [K02012]
  ECENHK_18120: hypothetical protein [K02012]
  modC (ECENHK_06780): molybdate transporter ATP-binding protein [K02017; EC 7.3.2.5]
  modB (ECENHK_06775): molybdate ABC transporter permease protein [K02018]
  modA (ECENHK_06770): molybdate transporter periplasmic protein [K02020]
  ECENHK_14270: hypothetical protein [K02020]
  pstB (ECENHK_00175): phosphate transporter ATP-binding protein [K02036; EC 7.3.2.1]
  pstC (ECENHK_00165): phosphate transporter permease subunit PstC [K02037]
  pstA (ECENHK_00170): phosphate transporter permease subunit PtsA [K02038]
  ECENHK_00160: phosphate transport system substrate-binding protein [K02040]
  ECENHK_01840: phosphonate/organophosphate ester transporter subunit [K02041; EC 7.3.2.2]
  ECENHK_01830: phosphonate ABC transporter permease [K02042]
  ECENHK_01835: alkylphosphonate ABC transporter periplasmic phosphonates-binding protein [K02044]
  ECENHK_16060: sulfate/thiosulfate transporter subunit [K02045; EC 7.3.2.3]
  ECENHK_16070: sulfate/thiosulfate transporter subunit [K02046]
  cysW (ECENHK_16065): sulfate/thiosulfate transporter permease subunit [K02047]
  ECENHK_16075: thiosulfate transporter subunit [K02048]
  thiQ (ECENHK_03725): thiamine transporter ATP-binding subunit [K02062; EC 7.6.2.15]
  ECENHK_03730: thiamine ABC transporter inner membrane subunit [K02063]
  tbpA (ECENHK_03735): thiamine transporter substrate binding subunit [K02064]
  ECENHK_19695: ABC transporter ATP-binding protein YrbF [K02065]
  ECENHK_19690: toluene ABC transporter permease [K02066]
  ECENHK_19685: putative ABC transport system substrate-binding protein [K02067]
  metN (ECENHK_04445): DL-methionine transporter ATP-binding subunit [K02071]
  ECENHK_09445: ABC transporter-like protein [K02071]
  ECENHK_04440: DL-methionine transporter permease subunit [K02072]
  ECENHK_09450: ABC transporter [K02072]
  ECENHK_00500: cytoplasmic membrane lipoprotein-28 [K02073]
  ECENHK_04435: D-methionine-binding lipoprotein metQ [K02073]
  ECENHK_09455: NLPA lipoprotein [K02073]
  ECENHK_14030: cystine transporter subunit [K02424]
  ECENHK_07505: macrolide transporter ATP-binding/permease protein [K05685; EC 7.6.2.-]
  ECENHK_06755: molybdenum transport ATP-binding protein ModF [K05776]
  ECENHK_01495: glycerol-3-phosphate transporter periplasmic binding protein [K05813]
  ECENHK_01500: glycerol-3-phosphate transporter permease [K05814]
  ECENHK_01505: glycerol-3-phosphate transporter membrane protein [K05815]
  ugpC (ECENHK_01510): glycerol-3-phosphate transporter ATP-binding subunit [K05816; EC 7.6.2.10]
  ECENHK_09990: putative osmoprotectant transport system substrate-binding protein [K05845]
  ECENHK_14950: putative osmoprotectant uptake system substrate-binding protein osmF [K05845]
  ECENHK_09985: glycine betaine/carnitine/choline transport system permease protein opuCB [K05846]
  ECENHK_09995: putative osmoprotectant transport system permease [K05846]
  ECENHK_14935: putative glycine/betaine/choline ABC transporter permease [K05846]
  ECENHK_14945: putative osmoprotectant uptake system permease protein yehY [K05846]
  ECENHK_09980: putative osmoprotectant transport system ATP-binding protein [K05847; EC 7.6.2.9]
  ECENHK_14940: putative osmoprotectant uptake system ATP-binding protein YehX [K05847; EC 7.6.2.9]
  ECENHK_09180: vtamin B12-transporter permease [K06073]
  ECENHK_09190: vitamin B12-transporter ATPase [K06074; EC 7.6.2.8]
  ECENHK_15240: multidrug transporter membrane component/ATP-binding component [K06159]
  ECENHK_00040: D-ribose pyranase [K06726; EC 5.4.99.62]
  ECENHK_04245: vitamin B12-transporter protein BtuF [K06858]
  ECENHK_19725: lipopolysaccharide ABC transporter ATP-binding protein [K06861; EC 7.5.2.5]
  ECENHK_19775: lipopolysaccharide ABC transporter permease LptF [K07091]
  ECENHK_19675: STAS domain-containing protein [K07122]
  ECENHK_19680: ABC transporter periplasmic binding protein MlaC [K07323]
  ECENHK_08690: outer membrane-specific lipoprotein transporter subunit LolC [K09808]
  ECENHK_08700: outer membrane-specific lipoprotein transporter subunit LolE [K09808]
  lolD (ECENHK_08695): lipoprotein transporter ATP-binding subunit [K09810; EC 7.6.2.-]
  ftsX (ECENHK_01440): cell division ABC transporter subunit FtsX [K09811]
  ECENHK_01435: cell division protein FtsE [K09812]
  znuA (ECENHK_13660): high-affinity zinc transporter periplasmic component [K09815]
  znuB (ECENHK_13670): high-affinity zinc transporter membrane component [K09816]
  znuC (ECENHK_13665): high-affinity zinc transporter ATPase [K09817; EC 7.2.2.20]
  ECENHK_20080: ABC transporter periplasmic protein [K09969]
  ECENHK_20085: putative amino-acid ABC transporter permease protein yhdX [K09970]
  ECENHK_20090: inner membrane amino-acid ABC transporter permease protein yhdY [K09971]
  ECENHK_20095: amino acid ABC transporter ATP-binding protein [K09972; EC 7.4.2.1]
  ECENHK_07315: arginine ABC transporter periplasmic arginine-binding protein ArtJ [K09996]
  ECENHK_07330: ABC transporter arginine-biding protein [K09997]
  artM (ECENHK_07320): arginine transporter permease subunit ArtM [K09998]
  ECENHK_07325: arginine transporter permease subunit ArtQ [K09999]
  artP (ECENHK_07335): arginine transporter ATP-binding subunit [K10000; EC 7.4.2.1]
  ECENHK_06395: glutamate and aspartate transporter subunit [K10001]
  ECENHK_06385: glutamate/aspartate transport system permease GltK [K10002]
  ECENHK_06390: glutamate/aspartate ABC transporter permease GltJ [K10003]
  ECENHK_06380: glutamate/aspartate transport ATP-binding protein gltL [K10004; EC 7.4.2.1]
  ECENHK_14020: amino acid ABC transporter permease [K10009]
  ECENHK_14015: amino-acid ABC transporter ATP-binding protein YecC [K10010; EC 7.4.2.1]
  ECENHK_10850: extracellular solute-binding protein [K10013]
  ECENHK_15630: ABC transporter lysine/arginine/ornithine binding periplasmic protein [K10013]
  ECENHK_15625: histidine ABC transporter substrate-binding protein HisJ [K10014]
  ECENHK_15615: histidine/lysine/arginine/ornithine ABC transporter permease HisM [K10015]
  ECENHK_15620: histidine/lysine/arginine/ornithine ABC transporter permease HisQ [K10016]
  ECENHK_15610: histidine/lysine/arginine/ornithine transporter subunit [K10017; EC 7.4.2.1]
  ECENHK_07020: glutamine-binding periplasmic protein [K10036]
  glnP (ECENHK_07015): glutamine ABC transporter permease protein [K10037]
  ECENHK_07010: glutamine transport ATP-binding protein GlnQ [K10038; EC 7.4.2.1]
  malF (ECENHK_01365): maltose transporter membrane protein [K10109]
  malG (ECENHK_01360): maltose transporter permease [K10110]
  ECENHK_01380: maltose/maltodextrin transporter ATP-binding protein [K10111; EC 7.5.2.-]
  ECENHK_21240: ATPase component of ABC-type sugar transporter [K10111; EC 7.5.2.-]
  ECENHK_12165: protein YcjV [K10112; EC 7.5.2.-]
  ECENHK_00025: ribose transport system substrate-binding protein [K10439]
  ECENHK_01750: D-ribose-binding protein [K10439]
  rbsC (ECENHK_00030): ribose ABC transporter permease protein [K10440]
  ECENHK_01755: ribose ABC superfamily permease [K10440]
  ECENHK_00035: ribose import ATP-binding protein RbsA 1 [K10441; EC 7.5.2.7]
  ECENHK_01760: ribose ABC superfamily ATP binding component [K10441; EC 7.5.2.7]
  ECENHK_13910: arabinose ABC transporter L-arabinose-binding periplasmic protein AraF [K10537]
  araH (ECENHK_13900): L-arabinose transporter permease protein [K10538]
  araG (ECENHK_13905): L-arabinose transporter ATP-binding protein [K10539; EC 7.5.2.12]
  ECENHK_15040: methyl-galactoside ABC transporter galactose-binding periplasmic protein MglB [K10540]
  mglC (ECENHK_15030): beta-methylgalactoside transporter inner membrane component [K10541]
  ECENHK_15035: galactose/methyl galaxtoside transporter ATP-binding protein [K10542; EC 7.5.2.11]
  xylF (ECENHK_00970): D-xylose transporter subunit XylF [K10543]
  ECENHK_00960: inner-membrane translocator [K10544]
  ECENHK_00965: xylose transporter ATP-binding subunit [K10545; EC 7.5.2.10]
  ECENHK_19220: autoinducer 2-binding protein lsrB [K10555]
  ECENHK_19230: autoinducer 2 ABC transporter permease LsrC [K10556]
  ECENHK_19225: AI-2 transport system permease [K10557]
  ECENHK_19235: autoinducer 2 ABC transporter ATP-binding protein LsrA [K10558]
  ECENHK_02355: ABC transporter ATP-binding protein [K10820; EC 7.5.2.9]
  ECENHK_12780: oligopeptide ABC transporter ATP-binding protein OppF [K10823]
  ECENHK_04210: iron-hydroxamate transporter ATP-binding subunit [K10829; EC 7.2.2.16]
  tauB (ECENHK_04800): taurine transporter ATP-binding subunit [K10831; EC 7.6.2.7]
  potD (ECENHK_08725): spermidine/putrescine ABC transporter periplasmic substrate-binding protein [K11069]
  potC (ECENHK_08730): spermidine/putrescine ABC transporter membrane protein [K11070]
  potB (ECENHK_08735): spermidine/putrescine ABC transporter membrane protein [K11071]
  potA (ECENHK_08740): putrescine/spermidine ABC transporter ATPase protein [K11072; EC 7.6.2.11]
  ECENHK_07275: putrescine transporter subunit: periplasmic-binding component of ABC superfamily [K11073]
  ECENHK_07290: putrescine transporter subunit: membrane component of ABC superfamily [K11074]
  ECENHK_07285: putrescine transporter subunit: membrane component of ABC superfamily [K11075]
  potG (ECENHK_07280): putrescine transporter ATP-binding subunit [K11076; EC 7.6.2.16]
  ECENHK_07660: lipid transporter ATP-binding/permease protein [K11085; EC 7.5.2.6]
  ECENHK_06020: periplasmic solute binding protein [K11604]
  ECENHK_06030: ABC-3 protein [K11605]
  ECENHK_06035: ABC-3 protein [K11606]
  ECENHK_06025: manganese/iron transporter ATP-binding protein [K11607]
  ECENHK_19770: lipopolysaccharide export system permease LptG [K11720]
  ECENHK_10945: branched-chain amino acid transport system substrate-binding protein [K11959]
  ECENHK_10950: high-affinity branched-chain amino acid transport system permease protein BraD [K11960]
  ECENHK_10955: inner-Membrane translocator [K11961]
  ECENHK_10960: putative ABC transport ATP-binding subunit [K11962]
  ECENHK_06855: putative branched-chain amino acid transport ATP-binding protein LivF [K11963]
  ECENHK_10965: urea ABC transporter ATP-binding protein UrtE [K11963]
  ECENHK_01095: dipeptide ABC transporter periplasmic substrate-binding protein DppA [K12368]
  ECENHK_10885: extracellular solute-binding protein [K12368]
  ECENHK_11650: dipeptide transport protein [K12368]
  ECENHK_01100: dipeptide transporter permease DppB [K12369]
  ECENHK_01105: dipeptide transporter [K12370]
  dppD (ECENHK_01110): dipeptide transporter ATP-binding subunit [K12371]
  dppF (ECENHK_01115): dipeptide transporter ATP-binding subunit [K12372]
  ECENHK_10690: type I secretion membrane protein, ATP binding protein, protein export [K12541]
  ECENHK_17190: Leukotoxin translocation ATP-binding protein LktB [K12541]
  ECENHK_07170: glutathione ABC transporter substrate-binding protein GsiB [K13889]
  ECENHK_07175: peptide/nickel transport system permease protein [K13890]
  ECENHK_07180: glutathione ABC transporter permease GsiD [K13891]
  ECENHK_07165: glutathione transporter ATP-binding protein [K13892]
  ECENHK_15155: microcin C ABC transporter periplasmic binding protein YejA [K13893]
  ECENHK_15160: binding-protein-dependent transport system inner membrane protein [K13894]
  ECENHK_15165: microcin C ABC transporter permease [K13895]
  ECENHK_15170: microcin C ABC transporter ATP-binding protein YejF [K13896]
  tauA (ECENHK_04795): taurine transporter substrate binding subunit [K15551]
  ECENHK_04805: taurine transporter subunit [K15552]
  ECENHK_07770: alkanesulfonate transporter substrate-binding subunit [K15553]
  ssuC (ECENHK_07760): alkanesulfonate transporter permease subunit [K15554]
  ssuB (ECENHK_07755): aliphatic sulfonates transport ATP-binding subunit [K15555; EC 7.6.2.14]
  ECENHK_12925: nitrate transport protein NrtA [K15576]
  ECENHK_12920: nitrate ABC transporter, inner membrane subunit [K15577]
  ECENHK_12915: nitrate ABC transporter ATPases C and D [K15578; EC 7.3.2.4]
  ECENHK_07925: periplasmic oligopeptide-binding protein [K15580]
  ECENHK_12115: murein tripeptide ABC transporter periplasmic substrate-binding protein [K15580]
  ECENHK_12800: oligopeptide ABC transporter substrate-binding protein OppA [K15580]
  oppB (ECENHK_12795): oligopeptide transporter permease [K15581]
  ECENHK_12790: oligopeptide ABC transporter permease OppC [K15582]
  oppD (ECENHK_12785): oligopeptide transporter ATP-binding component [K15583]
  ECENHK_07540: cysteine/glutathione ABC transporter membrane/ATP-binding component [K16012]
  ECENHK_07545: cysteine/glutathione ABC transporter membrane/ATP-binding component [K16013]
  ECENHK_16340: ribose transport system substrate-binding protein [K17208]
  ECENHK_16330: ABC transporter [K17209]
  ECENHK_16335: ribose transport system ATP-binding protein [K17210]
  ECENHK_05210: multidrug ABC transporter ATP-binding protein [K18889]
  ECENHK_05215: multidrug ABC transporter ATP-binding protein [K18890]
  ECENHK_12240: antimicrobial peptide ABC transporter periplasmic binding protein SapA [K19226]
  ECENHK_12245: peptide transport system permease protein sapB [K19227]
  ECENHK_12250: antimicrobial peptide ABC transporter permease SapC [K19228]
  ECENHK_12255: antimicrobial peptide ABC transporter ATP-binding protein [K19229]
  ECENHK_12260: peptide transport system ATP-binding protein SapF [K19230]
  ECENHK_21715: sulfate transporter subunit [K23163]
  ECENHK_06090: iron-enterobactin transporter periplasmic binding protein [K23185]
  ECENHK_06080: iron-enterobactin transporter membrane protein [K23186]
  ECENHK_06075: iron-enterobactin transporter permease [K23187]
  ECENHK_06070: ferric enterobactin transport ATP-binding protein FepC [K23188; EC 7.2.2.17, 7.2.2.-]
  ECENHK_04215: iron-hydroxamate transporter substrate-binding subunit [K23227]
  ECENHK_04220: iron-hydroxamate transporter permease subunit [K23228]
  ECENHK_02350: periplasmic binding protein/LacI transcriptional regulator [K23508]
  ECENHK_02360: ABC transporter [K23509]
  ECENHK_02365: inner membrane ABC transporter permease protein YjfF [K23509]
